Riboflavin metabolism - Azospira oryzae
KEGG pathway dsu00740
Organism: Azospira oryzae (Prokaryotes > Bacteria > Betaproteobacteria > Azospira)
Derived from the reference map by orthology, which does not show that the pathway is active here.
Class: Metabolism > Metabolism of cofactors and vitamins

[Riboflavin biosynthesis, plants and bacteria, GTP => riboflavin/FMN/FAD (module M00125, partly present)]
Step 1: GTP => 2,5-Diamino-6-(5-phospho-D-ribosylamino)pyrimidin-4(3H)-one. GTP + 4 H2O <=> Formate + 2,5-Diamino-6-(5-phospho-D-ribosylamino)pyrimidin-4(3H)-one + 2 Orthophosphate (R00425, EC 3.5.4.25). Catalysed by GTP cyclohydrolase II: Dsui_0717; 3,4-dihydroxy 2-butanone 4-phosphate synthase / GTP cyclohydrolase II: Dsui_0715.
Step 2: 2,5-Diamino-6-(5-phospho-D-ribosylamino)pyrimidin-4(3H)-one => 5-Amino-6-(5'-phosphoribosylamino)uracil. 2,5-Diamino-6-(5-phospho-D-ribosylamino)pyrimidin-4(3H)-one + H2O <=> 5-Amino-6-(5'-phosphoribosylamino)uracil + Ammonia (R03459, EC 3.5.4.26). Catalysed by diaminohydroxyphosphoribosylaminopyrimidine deaminase / 5-amino-6-(5-phosphoribosylamino)uracil reductase: Dsui_1267.
Step 3: 5-Amino-6-(5'-phosphoribosylamino)uracil => 5-Amino-6-(5'-phospho-D-ribitylamino)uracil. 5-Amino-6-(5'-phospho-D-ribitylamino)uracil + NADP+ <=> 5-Amino-6-(5'-phosphoribosylamino)uracil + NADPH + H+ (R03458, EC 1.1.1.193). Catalysed by diaminohydroxyphosphoribosylaminopyrimidine deaminase / 5-amino-6-(5-phosphoribosylamino)uracil reductase: Dsui_1267.
Step 4: 5-Amino-6-(5'-phospho-D-ribitylamino)uracil => 5-Amino-6-(1-D-ribitylamino)uracil. Reaction R07280. No gene is listed for this step.
Step 5: New starting compound: D-Ribulose 5-phosphate => L-3,4-Dihydroxybutan-2-one 4-phosphate. D-Ribulose 5-phosphate <=> L-3,4-Dihydroxybutan-2-one 4-phosphate + Formate (R07281, EC 4.1.99.12). Catalysed by 3,4-dihydroxy 2-butanone 4-phosphate synthase / GTP cyclohydrolase II: Dsui_0715.
Step 6: 5-Amino-6-(1-D-ribitylamino)uracil + L-3,4-Dihydroxybutan-2-one 4-phosphate => 6,7-Dimethyl-8-(D-ribityl)lumazine. 5-Amino-6-(1-D-ribitylamino)uracil + L-3,4-Dihydroxybutan-2-one 4-phosphate <=> 6,7-Dimethyl-8-(D-ribityl)lumazine + 2 H2O + Orthophosphate (R04457, EC 2.5.1.78). Catalysed by 6,7-dimethyl-8-ribityllumazine synthase: Dsui_0714.
Step 7: 6,7-Dimethyl-8-(D-ribityl)lumazine => Riboflavin. 2 6,7-Dimethyl-8-(D-ribityl)lumazine <=> Riboflavin + 5-Amino-6-(1-D-ribitylamino)uracil (R00066, EC 2.5.1.9). Catalysed by riboflavin synthase: Dsui_0716.
Step 8: Riboflavin => FMN. ATP + Riboflavin <=> ADP + FMN (R00549, EC 2.7.1.26). Catalysed by riboflavin kinase / FMN adenylyltransferase: Dsui_3499.
Step 9: FMN => FAD. ATP + FMN <=> Diphosphate + FAD (R00161, EC 2.7.7.2). Catalysed by riboflavin kinase / FMN adenylyltransferase: Dsui_3499.

[Further reactions]
- Reduced FMN => Dimethylbenzimidazole. Reduced FMN + Oxygen <=> Dimethylbenzimidazole + D-Erythrose 4-phosphate + H2O (R09083, EC 1.13.11.79). Catalysed by 5,6-dimethylbenzimidazole synthase: Dsui_0051.
- Dimethylallyl phosphate + Reduced FMN => Prenylated FMNH2. Dimethylallyl phosphate + Reduced FMN <=> Prenylated FMNH2 + Orthophosphate (R11225, EC 2.5.1.129). Catalysed by flavin prenyltransferase: Dsui_0993.
- Dimethylallyl diphosphate => Dimethylallyl phosphate. Dimethylallyl diphosphate + H2O <=> Dimethylallyl phosphate + Orthophosphate (R12896, EC 3.6.1.-). Catalysed by ADP-ribose diphosphatase: Dsui_3036.
